Organism: Rattus norvegicus (translated from human by orthology)
Evidence: text mining, prediction, high-throughput screens or automatic expansion of pathway diagrams; not curated as such by hand

Text-mined or predicted regulation:
- Transcription factors without a cited paper, each regulates transcription of [this gene product]: A0A8I5ZMQ8, E2f4, Egr1, Esr1, Ets1, Fos, Foxa1, Foxp1, Gata2, Hnf4a, Runx1 [PAZAR, DoRothEA confidence D]; Cebpb, Nfyb [ENCODE-proximal]; Cebpz, Irf3 [ReMap, DoRothEA confidence D]

Target: Aktip
Identifier: A0A8I6GA43